EMBL GEMs Algoriphagus mannitolivorans DSM 15301: Nucleotide Metabolism
Organism: Algoriphagus mannitolivorans DSM 15301
4 reactions and 4 genes.
The model file names no subsystems; reactions are grouped by the subsystem or pathway that their identifiers have in BiGG, VMH, KEGG or MetaCyc, so a group may be only a fragment of its pathway.

- AMP + Inorganic triphosphate <=> ADP + Diphosphate in the cytosol. Adenylate kinase (Inorganic triphosphate) (EC 2.7.4.3), encoded by WP_026951817.1.
- CMP + H+ + H2O => Ammonium + UMP in the cytosol. CMP deaminase (EC 3.5.4.12), encoded by WP_026951571.1.
- ATP + Ammonium + UTP => ADP + CTP + 2 H+ + Phosphate in the cytosol. CTP synthase  NH3 (EC 6.3.4.2), encoded by WP_026953410.1.
- H+ + H2O + 5-Methylcytosine <=> Ammonium + Thymine in the cytosol. 5-Methylcytosine aminohydrolase (EC 3.5.4.1), encoded by WP_026952950.1.